A KEGG organism pathway
Organism: Streptomyces xanthophaeus (Prokaryotes > Bacteria > Actinomycetota > Streptomyces)
Derived from the reference map by orthology, which does not show that the pathway is active here.

## Reaction sequence 1
1) Chorismate => 3-[(1-Carboxyvinyl)oxy]benzoate. Chorismate <=> 3-[(1-Carboxyvinyl)oxy]benzoate + H2O (R10666, EC 4.2.1.151). Catalysed by chorismate dehydratase: mqnA (KPP03845_104389).
2) 3-[(1-Carboxyvinyl)oxy]benzoate => 6-Amino-6-deoxyfutalosine. S-Adenosyl-L-methionine + 3-[(1-Carboxyvinyl)oxy]benzoate + H2O <=> 6-Amino-6-deoxyfutalosine + L-Methionine + HCO3- (R10667, EC 2.5.1.120). Catalysed by aminodeoxyfutalosine synthase: mqnE_1 (KPP03845_104367), mqnE_2 (KPP03845_105701).
3) 6-Amino-6-deoxyfutalosine => Futalosine. 6-Amino-6-deoxyfutalosine + H2O <=> Futalosine + Ammonia (R10695, EC 3.5.4.40). Catalysed by aminodeoxyfutalosine deaminase: add2_2 (KPP03845_105381).
4) Futalosine => Dehypoxanthine futalosine. Futalosine + H2O <=> Dehypoxanthine futalosine + Hypoxanthine (R08587, EC 3.2.2.26). Catalysed by futalosine hydrolase: mqnB (KPP03845_104254).
5) Dehypoxanthine futalosine => Cyclic dehypoxanthine futalosine. Dehypoxanthine futalosine + S-Adenosyl-L-methionine <=> Cyclic dehypoxanthine futalosine + 5'-Deoxyadenosine + L-Methionine (R08588, EC 1.21.98.1). Catalysed by cyclic dehypoxanthinyl futalosine synthase: mqnC_1 (KPP03845_104391), mqnC_2 (KPP03845_105702).
6) Cyclic dehypoxanthine futalosine => 1,4-Dihydroxy-6-naphthoate. Cyclic dehypoxanthine futalosine <=> 1,4-Dihydroxy-6-naphthoate + Glycerone (R08589, EC 4.1.99.29). Catalysed by 5,8-dihydroxy-2-naphthoate synthase: mqnD (KPP03845_104253).

## Reaction sequence 2 (genes listed for only part of it)
1) Chorismate <=> 4-Hydroxybenzoate. Reaction R01302. No gene is listed for this step.
2) 4-Hydroxybenzoate + all-trans-Polyprenyl diphosphate => 4-Hydroxy-3-polyprenylbenzoate. all-trans-Polyprenyl diphosphate + 4-Hydroxybenzoate <=> 4-Hydroxy-3-polyprenylbenzoate + Diphosphate (R05000, EC 2.5.1.39). Catalysed by 4-hydroxybenzoate polyprenyltransferase: plqA (KPP03845_104362).
3) 4-Hydroxy-3-polyprenylbenzoate => 2-Polyprenylphenol. 2-Polyprenylphenol + CO2 <=> 4-Hydroxy-3-polyprenylbenzoate (R04985, EC 4.1.1.98). Catalysed by 4-hydroxy-3-polyprenylbenzoate decarboxylase: ubiD (KPP03845_104359); flavin prenyltransferase: ubiX (KPP03845_104364).
4) 2-Polyprenylphenol => 2-Polyprenyl-6-hydroxyphenol. Reaction R08768. No gene is listed for this step.
5) 2-Polyprenyl-6-hydroxyphenol => 2-Polyprenyl-6-methoxyphenol. 2-Polyprenyl-6-hydroxyphenol + S-Adenosyl-L-methionine <=> 2-Polyprenyl-6-methoxyphenol + S-Adenosyl-L-homocysteine (R08769, EC 2.1.1.222). Catalysed by 2-polyprenyl-6-hydroxyphenyl methylase / 3-demethylubiquinone-9 3-methyltransferase: ubiG_1 (KPP03845_100403).
6) 2-Polyprenyl-6-methoxyphenol => 2-Methoxy-6-all-trans-polyprenyl-1,4-benzoquinol. Reaction R12658. No gene is listed for this step.
7) 2-Methoxy-6-all-trans-polyprenyl-1,4-benzoquinol => 5-Methoxy-2-methyl-3-(all-trans-polyprenyl)benzene-1,4-diol. S-Adenosyl-L-methionine + 2-Methoxy-6-all-trans-polyprenyl-1,4-benzoquinol <=> S-Adenosyl-L-homocysteine + 5-Methoxy-2-methyl-3-(all-trans-polyprenyl)benzene-1,4-diol (R09737, EC 2.1.1.201). Catalysed by demethylmenaquinone methyltransferase / 2-methoxy-6-polyprenyl-1,4-benzoquinol methylase: menG_2 (KPP03845_104395).
8) 5-Methoxy-2-methyl-3-(all-trans-polyprenyl)benzene-1,4-diol => 3-Demethylubiquinol. Reaction R12067. No gene is listed for this step.
9) 3-Demethylubiquinol => Ubiquinol. S-Adenosyl-L-methionine + 3-Demethylubiquinol <=> S-Adenosyl-L-homocysteine + Ubiquinol (R12657, EC 2.1.1.64). Catalysed by 2-polyprenyl-6-hydroxyphenyl methylase / 3-demethylubiquinone-9 3-methyltransferase: ubiG_1.

## Further reactions
  Demethylmenaquinol => Menaquinol. Demethylmenaquinol + S-Adenosyl-L-methionine <=> Menaquinol + S-Adenosyl-L-homocysteine (R09736, EC 2.1.1.163). Catalysed by demethylmenaquinone methyltransferase / 2-methoxy-6-polyprenyl-1,4-benzoquinol methylase: menG_2.
  Phylloquinone => Phylloquinol. Phylloquinone + NADH + H+ <=> Phylloquinol + NAD+ (R03816, EC 1.6.5.2). Catalysed by NAD(P)H dehydrogenase (quinone): fldP (KPP03845_105319); NAD(P)H dehydrogenase (quinone): qorB_3 (KPP03845_107252), qorB_1 (KPP03845_103547).
  Menaquinone => Menaquinol. Menaquinone + H+ + NADH <=> Menaquinol + NAD+ (R02964, EC 1.6.5.2). Catalysed by NAD(P)H dehydrogenase (quinone): fldP; NAD(P)H dehydrogenase (quinone): qorB_3, qorB_1.
  3-(4-Hydroxyphenyl)pyruvate => Homogentisate. 3-(4-Hydroxyphenyl)pyruvate + Oxygen <=> Homogentisate + CO2 (R02521, EC 1.13.11.27). Catalysed by 4-hydroxyphenylpyruvate dioxygenase: hpd (KPP03845_103051).
  2-Polyprenyl-6-methoxy-1,4-benzoquinone + S-Adenosyl-L-methionine <=> 2-Polyprenyl-3-methyl-6-methoxy-1,4-benzoquinone + S-Adenosyl-L-homocysteine (R08774). Catalysed by demethylmenaquinone methyltransferase / 2-methoxy-6-polyprenyl-1,4-benzoquinol methylase: menG_2.

The pathway described above: Ubiquinone and other terpenoid-quinone biosynthesis - Streptomyces xanthophaeus
KEGG pathway sxt00130
Class: Metabolism > Metabolism of cofactors and vitamins

## Modules complete in this genome
  Menaquinone biosynthesis, futalosine pathway (M00930)
